One carbon pool by folate in Candidatus Methylopumilus planktonicus
Subsystem of KBase model GCF_000981505.1, a genome-scale metabolic model of Candidatus Methylopumilus planktonicus. It holds 8 reactions and 6 genes.
The model file names no subsystems; reactions are grouped by the subsystem or pathway that their identifiers have in BiGG, VMH, KEGG or MetaCyc, so a group may be only a fragment of its pathway.

1. 5-methyltetrahydrofolate:NADP+ oxidoreductase (rxn00910_c0), EC 1.5.1.20
   NADP + 5-Methyltetrahydrofolate <-> NADPH + H+ + 5-10-Methylenetetrahydrofolate  (cytosol)
   Genes: BN1208_RS00560

2. 5,10-methylenetetrahydrofolate:NADP+ oxidoreductase (rxn00907_c0), EC 1.5.1.5
   NADP + 5-10-Methylenetetrahydrofolate <-> NADPH + 5-10-Methenyltetrahydrofolate  (cytosol)
   Genes: BN1208_RS00340

3. 5,10-Methenyltetrahydrofolate 5-hydrolase(decyclizing) (rxn01211_c0), EC 3.5.4.9
   H2O + 5-10-Methenyltetrahydrofolate <-> H+ + 10-Formyltetrahydrofolate  (cytosol)
   Genes: BN1208_RS03640 or BN1208_RS00340

4. Formate:tetrahydrofolate ligase (ADP-forming) (rxn00690_c0), EC 6.3.4.3
   ATP + Formate + Tetrahydrofolate <-> ADP + Phosphate + 10-Formyltetrahydrofolate  (cytosol)
   Genes: BN1208_RS03640

5. 5-methyltetrahydrofolate:NAD+ oxidoreductase (rxn04954_c0), EC 1.5.1.20
   NAD + 5-Methyltetrahydrofolate <-> NADH + H+ + 5-10-Methylenetetrahydrofolate  (cytosol)
   Genes: BN1208_RS00560

6. 5-Formyltetrahydrofolate cyclo-ligase (ADP-forming) (rxn01653_c0), EC 6.3.3.2
   ATP + 5-Formyltetrahydrofolate -> ADP + Phosphate + 5-10-Methenyltetrahydrofolate  (cytosol)
   Genes: BN1208_RS00455

7. 5,6,7,8-Tetrahydrofolate:NADP+ oxidoreductase (rxn00686_c0), EC 1.5.1.3
   NADP + Tetrahydrofolate <-> NADPH + H+ + Dihydrofolate  (cytosol)
   Genes: BN1208_RS00815 or BN1208_RS03210

8. Dihydrofolate:NADP+ oxidoreductase (rxn01602_c0), EC 1.5.1.3
   NADP + Dihydrofolate <-> NADPH + H+ + Folate  (cytosol)
   Genes: BN1208_RS00815 or BN1208_RS03210

Genes: BN1208_RS00560, BN1208_RS00340, BN1208_RS03640, BN1208_RS00455, BN1208_RS00815, BN1208_RS03210